7,8-dihydroneopterin triphosphate biosynthesis in Gordonia soli NBRC 108243

Class: Cofactor biosynthesis. Proteins placed by automatic annotation (unreviewed entries).

Sub-pathway: 7,8-dihydroneopterin triphosphate from GTP
Step 1 of 1: GTP cyclohydrolase I (EC 3.5.4.16). Genes: folE (GS4_11_04020, M0QHK6)
  GTP + H2O = 7,8-dihydroneopterin 3'-triphosphate + formate + H(+) [RHEA:17473]
